Pathway: Glycolysis / Gluconeogenesis - Neoarius graeffei (lesser salmon catfish)
KEGG pathway ngra00010
Organism: Neoarius graeffei (lesser salmon catfish) (Eukaryotes > Animals > Fishes > Siluriformes)
Derived from the reference map by orthology, which does not show that the pathway is active here.
Class: Metabolism > Carbohydrate metabolism

Glycolysis (Embden-Meyerhof pathway), glucose => pyruvate (module M00001, complete in this genome)
Step 1: alpha-D-Glucose => alpha-D-Glucose 6-phosphate. ATP + alpha-D-Glucose <=> ADP + alpha-D-Glucose 6-phosphate (R01786, EC 2.7.1.1, 2.7.1.2). Catalysed by hexokinase: hk2 (132872596), hk1 (132889624), hkdc1 (132889625); glucokinase: gck (132892845). Alternatively: alpha-D-Glucose + ADP <=> alpha-D-Glucose 6-phosphate + AMP (R09085, EC 2.7.1.147). Catalysed by ADP-dependent glucokinase: adpgk (132881735), adpgk2 (132894517).
Step 2: alpha-D-Glucose 6-phosphate <=> D-Fructose 6-phosphate (R13199, EC 5.3.1.9). Catalysed by glucose-6-phosphate isomerase: gpia (132881903), gpib (132887532).
Step 3: D-Fructose 6-phosphate => D-Fructose 1,6-bisphosphate. ATP + D-Fructose 6-phosphate <=> ADP + D-Fructose 1,6-bisphosphate (R00756, EC 2.7.1.11). Catalysed by 6-phosphofructokinase 1: pfkmb (132885525), pfkpa (132887122), pfkla (132892028), pfkma (132897100), pfklb (132899271).
Step 4: D-Fructose 1,6-bisphosphate <=> Glycerone phosphate + D-Glyceraldehyde 3-phosphate (R01068, EC 4.1.2.13). Catalysed by fructose-bisphosphate aldolase, class I: aldoca (132864599), aldob (132890479), aldocb (132895641), aldoab (132898052).
Step 5: Glycerone phosphate <=> D-Glyceraldehyde 3-phosphate. D-Glyceraldehyde 3-phosphate <=> Glycerone phosphate (R01015, EC 5.3.1.1). Catalysed by triosephosphate isomerase (TIM): tpi1b (132886677).
Step 6: D-Glyceraldehyde 3-phosphate <=> 3-Phospho-D-glyceroyl phosphate. D-Glyceraldehyde 3-phosphate + Orthophosphate + NAD+ <=> 3-Phospho-D-glyceroyl phosphate + NADH + H+ (R01061, EC 1.2.1.12). Catalysed by glyceraldehyde 3-phosphate dehydrogenase (phosphorylating): gapdh (132886840); glyceraldehyde-3-phosphate dehydrogenase (phosphorylating), spermatogenic: gapdhs (132867493).
Step 7: 3-Phospho-D-glyceroyl phosphate <=> 3-Phospho-D-glycerate. ATP + 3-Phospho-D-glycerate <=> ADP + 3-Phospho-D-glyceroyl phosphate (R01512, EC 2.7.2.3). Catalysed by phosphoglycerate kinase: pgk1 (132895660).
Step 8: 3-Phospho-D-glycerate <=> 2-Phospho-D-glycerate. 2-Phospho-D-glycerate <=> 3-Phospho-D-glycerate (R01518, EC 5.4.2.11). Catalysed by 2,3-bisphosphoglycerate-dependent phosphoglycerate mutase: pgam1b (132866389), pgam1a (132889427), pgam2 (132894935); bisphosphoglycerate/phosphoglycerate mutase: bpgm (132890862).
Step 9: 2-Phospho-D-glycerate <=> Phosphoenolpyruvate. 2-Phospho-D-glycerate <=> Phosphoenolpyruvate + H2O (R00658, EC 4.2.1.11). Catalysed by enolase 1/2/3: eno2 (132870467), 132875802, eno1b (132885229), eno3 (132896800), eno1a (132897018); enolase 4: eno4 (132894666).
Step 10: Phosphoenolpyruvate => Pyruvate. ATP + Pyruvate <=> ADP + Phosphoenolpyruvate (R00200, EC 2.7.1.40). Catalysed by pyruvate kinase: pkmb (132881816), pklr (132886339), pkma (132887739).

Gluconeogenesis, oxaloacetate => fructose-6P (module M00003, complete in this genome)
Step 1: Oxaloacetate => Phosphoenolpyruvate. GTP + Oxaloacetate <=> GDP + Phosphoenolpyruvate + CO2 (R00431, EC 4.1.1.32). Catalysed by phosphoenolpyruvate carboxykinase (GTP): pck2 (132886407). Alternatively: ITP + Oxaloacetate <=> IDP + Phosphoenolpyruvate + CO2 (R00726, EC 4.1.1.32). Catalysed by phosphoenolpyruvate carboxykinase (GTP): pck2.
Step 2: Phosphoenolpyruvate <=> 2-Phospho-D-glycerate. Reaction R00658 (eno2, 132875802, eno1b, eno3, eno1a, eno4), as in step 9 of module M00001.
Step 3: 2-Phospho-D-glycerate <=> 3-Phospho-D-glycerate. Reaction R01518 (pgam1b, pgam1a, pgam2, bpgm), as in step 8 of module M00001.
Step 4: 3-Phospho-D-glycerate <=> 3-Phospho-D-glyceroyl phosphate. Reaction R01512 (pgk1), as in step 7 of module M00001.
Step 5: 3-Phospho-D-glyceroyl phosphate <=> D-Glyceraldehyde 3-phosphate. Reaction R01061 (gapdh, gapdhs), as in step 6 of module M00001.
Step 6: D-Glyceraldehyde 3-phosphate <=> Glycerone phosphate. Reaction R01015 (tpi1b), as in step 5 of module M00001.
Step 7: Glycerone phosphate + D-Glyceraldehyde 3-phosphate <=> D-Fructose 1,6-bisphosphate. Reaction R01068 (aldoca, aldob, aldocb, aldoab), as in step 4 of module M00001.
Step 8: D-Fructose 1,6-bisphosphate => D-Fructose 6-phosphate. D-Fructose 1,6-bisphosphate + H2O <=> D-Fructose 6-phosphate + Orthophosphate (R00762, EC 3.1.3.11). Catalysed by fructose-1,6-bisphosphatase I: 132872162, fbp1a (132872409), fbp2 (132872922).

Pyruvate oxidation, pyruvate => acetyl-CoA (module M00307, complete in this genome)
Step 1: Pyruvate + Thiamin diphosphate => 2-(alpha-Hydroxyethyl)thiamine diphosphate. Pyruvate + Thiamin diphosphate <=> 2-(alpha-Hydroxyethyl)thiamine diphosphate + CO2 (R00014, EC 1.2.4.1). Catalysed by pyruvate dehydrogenase E1 component subunit alpha: pdha1b (132867069), pdha1a (132875889); pyruvate dehydrogenase E1 component subunit beta: pdhb (132874407).
Step 2: 2-(alpha-Hydroxyethyl)thiamine diphosphate + Enzyme N6-(lipoyl)lysine <=> [Dihydrolipoyllysine-residue acetyltransferase] S-acetyldihydrolipoyllysine + Thiamin diphosphate (R03270, EC 1.2.4.1). Catalysed by pyruvate dehydrogenase E1 component subunit alpha: pdha1b, pdha1a; pyruvate dehydrogenase E1 component subunit beta: pdhb.
Step 3: [Dihydrolipoyllysine-residue acetyltransferase] S-acetyldihydrolipoyllysine <=> Acetyl-CoA + Enzyme N6-(dihydrolipoyl)lysine. Acetyl-CoA + Enzyme N6-(dihydrolipoyl)lysine <=> CoA + [Dihydrolipoyllysine-residue acetyltransferase] S-acetyldihydrolipoyllysine (R02569, EC 2.3.1.12). Catalysed by pyruvate dehydrogenase E2 component (dihydrolipoyllysine-residue acetyltransferase): dlat (132895470).
  Alternative to steps 1-3: Pyruvate => Acetyl-CoA. Pyruvate + CoA + NAD+ <=> Acetyl-CoA + CO2 + NADH + H+ (R00209, EC 1.2.1.104). Catalysed by pyruvate dehydrogenase E1 component subunit alpha: pdha1b, pdha1a; pyruvate dehydrogenase E1 component subunit beta: pdhb; dihydrolipoyl dehydrogenase: dldh (132881839); pyruvate dehydrogenase E2 component (dihydrolipoyllysine-residue acetyltransferase): dlat.
Step 4: Enzyme N6-(dihydrolipoyl)lysine <=> Enzyme N6-(lipoyl)lysine. Enzyme N6-(dihydrolipoyl)lysine + NAD+ <=> Enzyme N6-(lipoyl)lysine + NADH + H+ (R07618, EC 1.8.1.4). Catalysed by dihydrolipoyl dehydrogenase: dldh.

Further reactions
  alpha-D-Glucose <=> beta-D-Glucose (R01602, EC 5.1.3.3). Catalysed by aldose 1-epimerase: galm (132889412).
  beta-D-Glucose => beta-D-Glucose 6-phosphate. ATP + beta-D-Glucose <=> ADP + beta-D-Glucose 6-phosphate (R01600, EC 2.7.1.1, 2.7.1.2). Catalysed by hexokinase: hk2, hk1, hkdc1; glucokinase: gck.
  beta-D-Glucose <=> beta-D-Glucose 6-phosphate. beta-D-Glucose + ADP <=> beta-D-Glucose 6-phosphate + AMP (R09086, EC 2.7.1.147). Catalysed by ADP-dependent glucokinase: adpgk, adpgk2.
  alpha-D-Glucose 6-phosphate => alpha-D-Glucose. alpha-D-Glucose 6-phosphate + H2O <=> alpha-D-Glucose + Orthophosphate (R01788, EC 3.1.3.9). Catalysed by glucose-6-phosphatase: g6pc3 (132897512), g6pc1a.1 (132897666), g6pc1a.2 (132897667).
  alpha-D-Glucose 6-phosphate <=> beta-D-Glucose 6-phosphate (R02739, EC 5.3.1.9). Catalysed by glucose-6-phosphate isomerase: gpia, gpib.
  alpha-D-Glucose 6-phosphate <=> beta-D-Fructose 6-phosphate (R02740, EC 5.3.1.9). Catalysed by glucose-6-phosphate isomerase: gpia, gpib.
  3-Phospho-D-glyceroyl phosphate <=> 2,3-Bisphospho-D-glycerate (R01662, EC 5.4.2.4). Catalysed by bisphosphoglycerate/phosphoglycerate mutase: bpgm.
  2,3-Bisphospho-D-glycerate <=> 3-Phospho-D-glycerate. 2,3-Bisphospho-D-glycerate + Protein histidine <=> 3-Phospho-D-glycerate + Protein N(tau)-phospho-L-histidine (R01516, EC 5.4.2.11). Catalysed by bisphosphoglycerate/phosphoglycerate mutase: bpgm.
  2,3-Bisphospho-D-glycerate => 2-Phospho-D-glycerate. 2,3-Bisphospho-D-glycerate + H2O <=> 2-Phospho-D-glycerate + Orthophosphate (R09532, EC 3.1.3.80). Catalysed by multiple inositol-polyphosphate phosphatase / 2,3-bisphosphoglycerate 3-phosphatase: 132893741, minpp1b (132898261).
  Acetate => Acetyl-CoA. ATP + Acetate + CoA <=> AMP + Diphosphate + Acetyl-CoA (R00235, EC 6.2.1.1). Catalysed by acetyl-CoA synthetase: acss2l (132871736), acss1 (132894038), acss2 (132896827).
  Acetaldehyde <=> Acetate. Acetaldehyde + NAD+ + H2O <=> Acetate + NADH + H+ (R00710, EC 1.2.1.3). Catalysed by aldehyde dehydrogenase (NAD+): aldh16a1 (132868993), 132872218, aldh3a2b (132895653), 132901476; aldehyde dehydrogenase family 9 member A1: aldh9a1b (132891253), aldh9a1a.1 (132893204); aldehyde dehydrogenase family 7 member A1: aldh7a1 (132873286).
  Acetaldehyde <=> Acetate. Acetaldehyde + NADP+ + H2O <=> Acetate + NADPH + H+ (R00711, EC 1.2.1.5). Catalysed by aldehyde dehydrogenase (NAD(P)+): aldh3b1 (132868444).
  (S)-Lactate <=> Pyruvate. (S)-Lactate + NAD+ <=> Pyruvate + NADH + H+ (R00703, EC 1.1.1.27). Catalysed by L-lactate dehydrogenase: ldhba (132869928), ldhbb (132881913), ldha (132881968), 132887364.
  Ethanol <=> Acetaldehyde. Ethanol + NADP+ <=> Acetaldehyde + NADPH + H+ (R00746, EC 1.1.1.2). Catalysed by alcohol dehydrogenase (NADP+): akr1a1b (132885358).
  Ethanol <=> Acetaldehyde. Ethanol + NAD+ <=> Acetaldehyde + NADH + H+ (R00754, EC 1.1.1.1). Catalysed by S-(hydroxymethyl)glutathione dehydrogenase / alcohol dehydrogenase: 132889319, 132890390, 132890391, 132890392, 132890393, 132890394, 132890395, 132890396, 132890397, 132890398, adh5 (132890403).
  D-Glucose 1-phosphate <=> alpha-D-Glucose 6-phosphate (R00959, EC 5.4.2.2). Catalysed by phosphoglucomutase: pgm1 (132885345), 132886392; phosphoglucomutase / phosphopentomutase: pgm2 (132883279).

Modules complete in this genome
  Glycolysis, core module involving three-carbon compounds (M00002)
  Gluconeogenesis, oxaloacetate => fructose-6P (M00003)
  Glycolysis (Embden-Meyerhof pathway), glucose => pyruvate (M00001)
  Pyruvate oxidation, pyruvate => acetyl-CoA (M00307)
